Organism: Adlercreutzia rubneri. Proteins placed by automatic annotation (unreviewed entries).

Sub-pathway: 1,4-dihydroxy-2-naphthoate from chorismate
Step 2 of 7: 2-succinyl-5-enolpyruvyl-6-hydroxy-3-cyclohexene-1-carboxylic-acid synthase (EC 2.2.1.9). Genes: menD (GO707_05850, A0A7K1T540)
  isochorismate + 2-oxoglutarate + H(+) = 5-enolpyruvoyl-6-hydroxy-2-succinyl-cyclohex-3-ene-1-carboxylate + CO2 [RHEA:25593]
Step 6 of 7: 1,4-dihydroxy-2-naphthoyl-CoA synthase (EC 4.1.3.36). Genes: menB (GO707_02300, A0A7K1T339)
  2-succinylbenzoyl-CoA + H(+) = 1,4-dihydroxy-2-naphthoyl-CoA + H2O [RHEA:26562]

Not placed at a step:
Other members. Genes: GO707_02305 (A0A7K1T332)

Pathway: 1,4-dihydroxy-2-naphthoate biosynthesis (quinol/quinone metabolism) in Adlercreutzia rubneri.
